# Abcc1
Organism: Mus musculus (translated from human by orthology)
Evidence: text mining, prediction, high-throughput screens or automatic expansion of pathway diagrams; not curated as such by hand
Identifier: O35379
Protein name: ATP-binding cassette sub-family C member 1

Text-mined or predicted regulation:
Atf3 (Cyclic AMP-dependent transcription factor ATF-3) represses transcription of Abcc1 [GEREDB; PMID 17003472]
Gabpa (GA-binding protein alpha chain) induces transcription of Abcc1 [GEREDB; PMID 17003472]
Jun (Transcription factor Jun) induces transcription of Abcc1 [ExTRI; PMID 15880572]
Ppara (Peroxisome proliferator-activated receptor alpha) represses transcription of Abcc1 [GEREDB; PMID 17978498]
Sp3 (Transcription factor Sp3) induces transcription of Abcc1 [ExTRI; PMID 14573776]
Ybx1 (Y-box-binding protein 1) induces transcription of Abcc1 [ExTRI; PMID 16849566]
Transcription factors without a cited paper, each regulates transcription of Abcc1: Adnp, Arid3a, Bach1, Creb3, Crem, Elf1, Fosl1, Fosl2, Ikzf1, Irf9, Jund, Maff, Mafk, Max, Mnt, Mxi1, Nfe2l1, Nfic, Nfyb, Nr2f2, Nr2f6, Nr3c1, Pbx2, Rxra, Setdb1, Sox6, Tcf12, Tead4, Usf1, Usf2, Zeb2, Zfp384, Zkscan1, Znf24 [ReMap, DoRothEA confidence D]; Bhlhe40, Rfx5 [JASPAR, ReMap, DoRothEA confidence C]; Ctcf, Egr1, Esr1, Fos, Foxa1, Hnf4a, Mitf, Sox2, Spi1, Tal1, Tfap2c, Znf263 [PAZAR, DoRothEA confidence D]; Gata2, Stat1 [JASPAR, PAZAR, DoRothEA confidence C]; Junb [HOCOMOCO, ReMap, DoRothEA confidence C]; Mafg [ARACNe-GTEx, ReMap, DoRothEA confidence C]; Runx1 [HOCOMOCO, JASPAR, PAZAR, DoRothEA confidence C]